Cagra.0338s0002 targets
Capsella grandiflora, PlantRegMap

Method: promoter scan with the factor's binding motif, no further support

Genes with the motif in their promoter (564):
Cagra.1268s0037, Cagra.0751s0021, Cagra.0716s0006, Cagra.4138s0012, Cagra.1150s0021, Cagra.15017s0005, Cagra.1268s0026, Cagra.25917s0002, Cagra.2027s0001, Cagra.2588s0001, Cagra.3517s0022, Cagra.2350s0076, Cagra.2098s0013, Cagra.1961s0011, Cagra.0043s0011, Cagra.4237s0002, Cagra.9490s0001, Cagra.0050s0134, Cagra.2542s0005, Cagra.1961s0051, Cagra.4909s0011, Cagra.0147s0035, Cagra.1287s0001, Cagra.0114s0046, Cagra.1984s0002,
Cagra.6942s0006, Cagra.1671s0340, Cagra.1268s0050, Cagra.6066s0007, Cagra.2098s0072, Cagra.8005s0027, Cagra.11896s0001, Cagra.11786s0004, Cagra.1300s0011, Cagra.0612s0041, Cagra.6594s0014, Cagra.8005s0004, Cagra.2097s0034, Cagra.0635s0005, Cagra.2151s0006, Cagra.2991s0049, Cagra.1917s0020, Cagra.1742s0019, Cagra.6321s0001, Cagra.11786s0002, Cagra.0288s0001, Cagra.3356s0035, Cagra.0026s0058, Cagra.4006s0004, Cagra.1131s0024,
Cagra.4491s0006, Cagra.12385s0008, Cagra.4138s0009, Cagra.1914s0013, Cagra.1968s0108, Cagra.0787s0011, Cagra.9781s0006, Cagra.3514s0012, Cagra.0716s0029, Cagra.0568s0216, Cagra.0277s0024, Cagra.2552s0017, Cagra.3542s0003, Cagra.1111s0031, Cagra.1671s0237, Cagra.6952s0005, Cagra.2460s0051, Cagra.3501s0113, Cagra.1085s0079, Cagra.11026s0001, Cagra.0897s0008, Cagra.13056s0009, Cagra.3992s0001, Cagra.1036s0041, Cagra.2460s0034,
Cagra.0110s0006, Cagra.18459s0007, Cagra.1504s0044, Cagra.1365s0114, Cagra.5494s0008, Cagra.2864s0004, Cagra.0094s0019, Cagra.1562s0024, Cagra.3285s0013, Cagra.1642s0076, Cagra.2350s0105, Cagra.0342s0027, Cagra.17254s0001, Cagra.1189s0061, Cagra.0239s0033, Cagra.0664s0026, Cagra.2151s0005, Cagra.7048s0003, Cagra.8372s0017, Cagra.0301s0033, Cagra.1891s0009, Cagra.2897s0015, Cagra.2192s0014, Cagra.1508s0057, Cagra.13389s0006,
Cagra.7167s0001, Cagra.5647s0053, Cagra.0433s0002, Cagra.0612s0040, Cagra.2098s0063, Cagra.1194s0063, Cagra.2007s0011, Cagra.3356s0057, Cagra.0796s0015, Cagra.1504s0010, Cagra.0158s0001, Cagra.3359s0008, Cagra.2007s0019, Cagra.1148s0007, Cagra.21986s0004, Cagra.6942s0031, Cagra.3573s0005, Cagra.12801s0002, Cagra.1954s0014, Cagra.13768s0001, Cagra.4093s0029, Cagra.1517s0035, Cagra.1671s0322, Cagra.3501s0066, Cagra.1504s0039,
Cagra.2104s0006, Cagra.1914s0009, Cagra.0417s0009, Cagra.1674s0002, Cagra.3981s0002, Cagra.0605s0031, Cagra.2324s0001, Cagra.0578s0052, Cagra.10269s0001, Cagra.2350s0047, Cagra.3706s0061, Cagra.2506s0002, Cagra.2920s0008, Cagra.2539s0003, Cagra.4235s0004, Cagra.4395s0140, Cagra.0799s0011, Cagra.5954s0007, Cagra.6288s0001, Cagra.0448s0022, Cagra.4553s0034, Cagra.2515s0016, Cagra.0808s0007, Cagra.6952s0016, Cagra.0925s0022,
Cagra.7250s0001, Cagra.1378s0002, Cagra.5557s0004, Cagra.0531s0003, Cagra.2905s0001, Cagra.3675s0003, Cagra.3501s0008, Cagra.0053s0021, Cagra.2044s0004, Cagra.10221s0013, Cagra.4273s0012, Cagra.7974s0014, Cagra.2636s0022, Cagra.0026s0017, Cagra.3217s0014, Cagra.0568s0097, Cagra.10221s0014, Cagra.0716s0066, Cagra.0277s0029, Cagra.8996s0003, Cagra.0114s0008, Cagra.5647s0061, Cagra.2231s0023, Cagra.1629s0012, Cagra.0608s0003,
Cagra.0134s0003, Cagra.1472s0001, Cagra.1777s0006, Cagra.0417s0016, Cagra.0993s0041, Cagra.1632s0010, Cagra.1225s0016, Cagra.1150s0006, Cagra.2552s0021, Cagra.2174s0004, Cagra.2830s0002, Cagra.1080s0016, Cagra.4894s0008, Cagra.7094s0020, Cagra.1681s0040, Cagra.4091s0004, Cagra.0686s0056, Cagra.4290s0008, Cagra.0483s0027, Cagra.25917s0003, Cagra.5070s0016, Cagra.1838s0037, Cagra.7865s0006, Cagra.2204s0004, Cagra.0402s0047,
Cagra.1671s0321, Cagra.3855s0001, Cagra.1655s0036, Cagra.0114s0006, Cagra.0537s0005, Cagra.0531s0012, Cagra.1095s0002, Cagra.7242s0004, Cagra.1504s0019, Cagra.1632s0019, Cagra.0629s0007, Cagra.18315s0009, Cagra.1517s0017, Cagra.12076s0001, Cagra.2515s0020, Cagra.0993s0120, Cagra.0982s0002, Cagra.1822s0062, Cagra.1569s0019, Cagra.3138s0007, Cagra.0568s0005, Cagra.0690s0044, Cagra.14891s0002, Cagra.3418s0006, Cagra.0534s0035,
Cagra.6622s0015, Cagra.1157s0022, Cagra.12438s0002, Cagra.1632s0021, Cagra.0007s0063, Cagra.7290s0002, Cagra.0248s0084, Cagra.0334s0027, Cagra.4082s0035, Cagra.2471s0056, Cagra.4396s0001, Cagra.0084s0091, Cagra.1225s0086, Cagra.29012s0001, Cagra.1226s0068, Cagra.0495s0043, Cagra.1642s0077, Cagra.4396s0075, Cagra.5641s0065, Cagra.2087s0002, Cagra.2117s0012, Cagra.0824s0111, Cagra.0570s0016, Cagra.4093s0014, Cagra.8005s0005,
Cagra.1968s0045, Cagra.1725s0078, Cagra.9568s0004, Cagra.18742s0001, Cagra.1361s0052, Cagra.1415s0006, Cagra.3258s0001, Cagra.8123s0002, Cagra.2346s0012, Cagra.18298s0001, Cagra.0568s0166, Cagra.0448s0028, Cagra.3954s0033, Cagra.0946s0049, Cagra.0573s0002, Cagra.2007s0039, Cagra.7148s0001, Cagra.1261s0011, Cagra.1415s0015, Cagra.2310s0018, Cagra.22797s0001, Cagra.5497s0027, Cagra.0301s0092, Cagra.3807s0014, Cagra.0878s0012,
Cagra.2154s0001, Cagra.4003s0037, Cagra.11598s0001, Cagra.6263s0006, Cagra.2236s0024, Cagra.16741s0001, Cagra.1891s0029, Cagra.4031s0007, Cagra.2350s0067, Cagra.5527s0002, Cagra.3527s0056, Cagra.7865s0007, Cagra.1645s0005, Cagra.0570s0024, Cagra.12438s0005, Cagra.2905s0006, Cagra.5770s0012, Cagra.1968s0046, Cagra.0244s0008, Cagra.3467s0015, Cagra.0664s0025, Cagra.3432s0015, Cagra.0736s0043, Cagra.0056s0010, Cagra.14026s0002,
Cagra.2925s0044, Cagra.6197s0002, Cagra.0134s0016, Cagra.4169s0009, Cagra.2600s0001, Cagra.15225s0006, Cagra.6704s0004, Cagra.0334s0026, Cagra.2793s0005, Cagra.0391s0005, Cagra.6371s0001, Cagra.4395s0133, Cagra.0434s0009, Cagra.16219s0002, Cagra.0567s0031, Cagra.5494s0017, Cagra.1891s0003, Cagra.1085s0065, Cagra.8123s0004, Cagra.0906s0013, Cagra.1194s0030, Cagra.8400s0001, Cagra.28063s0001, Cagra.0456s0004, Cagra.3834s0010,
Cagra.1443s0002, Cagra.30154s0001, Cagra.7048s0002, Cagra.1671s0246, Cagra.1216s0010, Cagra.0542s0008, Cagra.11220s0005, Cagra.3166s0072, Cagra.2494s0018, Cagra.0570s0032, Cagra.2968s0001, Cagra.0409s0001, Cagra.2350s0048, Cagra.3517s0032, Cagra.6254s0009, Cagra.0483s0055, Cagra.0769s0024, Cagra.15036s0060, Cagra.5118s0022, Cagra.6286s0001, Cagra.3807s0065, Cagra.7250s0002, Cagra.2346s0013, Cagra.1148s0006, Cagra.4031s0008,
Cagra.29687s0001, Cagra.4239s0007, Cagra.0645s0005, Cagra.1472s0013, Cagra.3501s0070, Cagra.1671s0018, Cagra.8115s0001, Cagra.3782s0016, Cagra.0483s0022, Cagra.4003s0003, Cagra.1613s0002, Cagra.13768s0011, Cagra.1194s0029, Cagra.7220s0003, Cagra.1642s0034, Cagra.21650s0002, Cagra.4227s0004, Cagra.13768s0012, Cagra.1549s0007, Cagra.0824s0057, Cagra.1262s0041, Cagra.1642s0106, Cagra.5996s0003, Cagra.5588s0001, Cagra.2991s0057,
Cagra.4396s0014, Cagra.3418s0003, Cagra.7865s0015, Cagra.1822s0083, Cagra.0701s0014, Cagra.1085s0021, Cagra.1961s0053, Cagra.3418s0004, Cagra.24531s0001, Cagra.1225s0039, Cagra.1090s0001, Cagra.0090s0022, Cagra.7320s0003, Cagra.5413s0002, Cagra.1914s0028, Cagra.1043s0016, Cagra.2675s0004, Cagra.0682s0007, Cagra.1508s0037, Cagra.0447s0011, Cagra.6942s0027, Cagra.1472s0002, Cagra.2117s0074, Cagra.5647s0011, Cagra.6622s0011,
Cagra.6622s0005, Cagra.3807s0015, Cagra.0888s0002, Cagra.1961s0101, Cagra.1569s0006, Cagra.0301s0078, Cagra.1618s0007, Cagra.7672s0001, Cagra.1232s0003, Cagra.4190s0007, Cagra.3527s0072, Cagra.4247s0017, Cagra.1336s0026, Cagra.1225s0040, Cagra.3418s0005, Cagra.2771s0004, Cagra.2261s0014, Cagra.1036s0027, Cagra.1378s0010, Cagra.10277s0004, Cagra.0316s0007, Cagra.2776s0012, Cagra.6254s0028, Cagra.1232s0017, Cagra.0993s0033,
Cagra.2784s0001, Cagra.0567s0005, Cagra.0993s0113, Cagra.18779s0002, Cagra.6254s0008, Cagra.1655s0057, Cagra.1013s0019, Cagra.12438s0001, Cagra.2097s0037, Cagra.2679s0001, Cagra.3086s0002, Cagra.4111s0006, Cagra.0629s0014, Cagra.0628s0004, Cagra.0629s0001, Cagra.1671s0356, Cagra.0147s0060, Cagra.2622s0040, Cagra.1157s0023, Cagra.0568s0088, Cagra.0605s0030, Cagra.5447s0008, Cagra.0952s0004, Cagra.0612s0057, Cagra.29942s0001,
Cagra.1103s0008, Cagra.1655s0039, Cagra.3467s0035, Cagra.1671s0154, Cagra.9490s0010, Cagra.6119s0002, Cagra.1742s0043, Cagra.1472s0017, Cagra.0133s0010, Cagra.14303s0001, Cagra.0613s0013, Cagra.3344s0001, Cagra.0495s0008, Cagra.7937s0001, Cagra.0716s0013, Cagra.7094s0003, Cagra.3271s0001, Cagra.2629s0002, Cagra.2261s0004, Cagra.0007s0046, Cagra.3060s0001, Cagra.2662s0011, Cagra.14813s0001, Cagra.0824s0130, Cagra.3418s0007,
Cagra.0605s0098, Cagra.5905s0008, Cagra.3519s0001, Cagra.1560s0002, Cagra.1504s0062, Cagra.1383s0055, Cagra.1189s0003, Cagra.2231s0015, Cagra.6845s0048, Cagra.3527s0057, Cagra.3166s0028, Cagra.0196s0006, Cagra.0647s0004, Cagra.7127s0002, Cagra.3598s0004, Cagra.1981s0014, Cagra.0846s0017, Cagra.2692s0009, Cagra.0389s0010, Cagra.1725s0139, Cagra.11472s0002, Cagra.0643s0002, Cagra.4006s0009, Cagra.21102s0003, Cagra.1062s0015,
Cagra.6133s0017, Cagra.0026s0045, Cagra.0982s0005, Cagra.0239s0025, Cagra.4031s0051, Cagra.5105s0003, Cagra.3790s0010, Cagra.8922s0002, Cagra.2117s0058, Cagra.0562s0047, Cagra.1361s0049, Cagra.7094s0004, Cagra.3763s0002, Cagra.7993s0007, Cagra.2438s0007, Cagra.1725s0032, Cagra.1443s0017, Cagra.21102s0001, Cagra.1562s0042, Cagra.0239s0034, Cagra.2870s0002, Cagra.2098s0073, Cagra.0427s0008, Cagra.4082s0029, Cagra.0824s0058,
Cagra.4191s0001, Cagra.1562s0040, Cagra.0263s0017, Cagra.1211s0011, Cagra.0094s0022, Cagra.0993s0103, Cagra.3641s0014, Cagra.0173s0008, Cagra.1158s0004, Cagra.1225s0017, Cagra.1305s0012, Cagra.1390s0036, Cagra.1232s0015, Cagra.1671s0034, Cagra.2235s0022, Cagra.0926s0039, Cagra.2475s0001, Cagra.3802s0005, Cagra.30451s0001, Cagra.6420s0005, Cagra.27280s0001, Cagra.3501s0023, Cagra.7526s0008, Cagra.0664s0048, Cagra.2337s0008,
Cagra.0787s0013, Cagra.0447s0010, Cagra.0712s0040, Cagra.0342s0050, Cagra.0381s0009, Cagra.4003s0033, Cagra.0568s0087, Cagra.5059s0006, Cagra.1655s0054, Cagra.10291s0002, Cagra.1390s0009, Cagra.1429s0002, Cagra.0926s0106, Cagra.2662s0003
